D-ribose degradation in Klebsiella indica

Class: Carbohydrate metabolism. Proteins placed by automatic annotation (unreviewed entries).

Sub-pathway: D-ribose 5-phosphate from beta-D-ribopyranose
Step 1 of 2: D-ribose pyranase (EC 5.4.99.62). Genes: rbsD (FE839_20490, A0A5R9LDB4)
  beta-D-ribopyranose = beta-D-ribofuranose [RHEA:25432]
Step 2 of 2: ribokinase (EC 2.7.1.15). Genes: rbsK (FE839_21575, A0A5R9LC15), rbsK (FE839_20510, A0A5R9LCN5)
  D-ribose + ATP = D-ribose 5-phosphate + ADP + H(+) [RHEA:13697]

Not placed at a step:
Member: deoxyribokinase (EC 2.7.1.229). Genes: rbsK (FE839_11395, A0A5R9LHI5)
  2-deoxy-D-ribose + ATP = 2-deoxy-D-ribose 5-phosphate + ADP + H(+) [RHEA:30871]
